Pathway: Cytoskeleton in muscle cells - Artibeus jamaicensis (Jamaican fruit-eating bat)
KEGG pathway ajm04820
Organism: Artibeus jamaicensis (Jamaican fruit-eating bat) (Eukaryotes > Animals > Mammals > Chiroptera)
Genes are placed on KEGG's reference pathway by orthology. The organism may not use every step.
Class: Cellular Processes > Cell motility

## Genes
* AMPD3 (119040766): AMP deaminase [K01490; EC 3.5.4.6]
* AMPD1 (119041716): AMP deaminase [K01490; EC 3.5.4.6]
* AMPD2 (119054538): AMP deaminase [K01490; EC 3.5.4.6]
* ATP1A1 (119041702): sodium/potassium-transporting ATPase subunit alpha-1 [K01539; EC 7.2.2.13]
* 119048466: sodium/potassium-transporting ATPase subunit alpha-2 [K01539; EC 7.2.2.13]
* ATP1A4 (119048473): sodium/potassium-transporting ATPase subunit alpha-4 [K01539; EC 7.2.2.13]
* ATP1A3 (119060145): sodium/potassium-transporting ATPase subunit alpha-3 isoform X1 [K01539; EC 7.2.2.13]
* ATP1B3 (119044844): sodium/potassium-transporting ATPase subunit beta-3 [K01540]
* ATP1B2 (119053535): sodium/potassium-transporting ATPase subunit beta-2 isoform X1 [K01540]
* ATP1B4 (119054253): protein ATP1B4 isoform X1 [K01540]
* ATP1B1 (119065453): sodium/potassium-transporting ATPase subunit beta-1 [K01540]
* 119038816: enolase 1 [K01689; EC 4.2.1.11]
* 119039101: enolase-related protein 1 [K01689; EC 4.2.1.11]
* 119042697: enolase-like [K01689; EC 4.2.1.11]
* 119046917: alpha-enolase-like [K01689; EC 4.2.1.11]
* ENO3 (119048599): beta-enolase isoform X1 [K01689; EC 4.2.1.11]
* ENO1 (119055926): alpha-enolase [K01689; EC 4.2.1.11]
* 119059809: enolase 1/2/3 [K01689; EC 4.2.1.11]
* ENO2 (119060546): gamma-enolase [K01689; EC 4.2.1.11]
* 128626504: enolase 1/2/3 [K01689; EC 4.2.1.11]
* FMN2 (119048519): formin 2 [K02184]
* DAAM1 (119044922): disheveled-associated activator of morphogenesis 1 [K04512]
* DAAM2 (119050041): disheveled-associated activator of morphogenesis 2 isoform X1 [K04512]
* THBS2 (119035004): thrombospondin-2 [K04659]
* THBS4 (119038319): thrombospondin-4 [K04659]
* THBS3 (119039777): thrombospondin-3 [K04659]
* COMP (119046872): cartilage oligomeric matrix protein isoform X1 [K04659]
* DCN (119050955): decorin [K04660]
* LAMA1 (119034744): laminin subunit alpha-1 [K05637]
* LAMA2 (119051224): laminin subunit alpha-2 [K05637]
* ACTB (119041512): actin, cytoplasmic 1 [K05692]
* 119046540: actin-5C-like [K05692]
* ACTG1 (119058560): actin, cytoplasmic 2 [K05692]
* VCL (119038143): vinculin isoform X1 [K05700]
* FN1 (119062561): fibronectin isoform X1 [K05717]
* ITGB1 (119043116): integrin beta-1 isoform X2 [K05719]
* MYL1 (119064361): myosin light chain 1/3, skeletal muscle isoform isoform X1 [K05738]
* 119051020: diaphanous 1 [K05740]
* DIAPH2 (119064204): protein diaphanous homolog 2 isoform X1 [K05741]
* DIAPH3 (119038267): protein diaphanous homolog 3 isoform X1 [K05745]
* TNNC1 (119041449): troponin C, slow skeletal and cardiac muscles [K05865]
* SPTAN1 (119052903): spectrin alpha chain, non-erythrocytic 1 isoform X5 [K06114]
* SPTBN1 (119034673): spectrin beta, non-erythrocytic 1/4/5 [K06115]
* SPTBN4 (119040796): spectrin beta, non-erythrocytic 1/4/5 [K06115]
* COL1A2 (119047354): collagen alpha-2(I) chain [K06236]
* COL1A1 (119052647): collagen alpha-1(I) chain [K06236]
* COL4A2 (119034569): collagen alpha-2(IV) chain [K06237]
* COL4A1 (119034570): collagen alpha-1(IV) chain [K06237]
* COL4A4 (119044741): collagen alpha-4(IV) chain [K06237]
* COL4A3 (119044742): collagen alpha-3(IV) chain [K06237]
* COL4A5 (119065191): collagen alpha-5(IV) chain [K06237]
* COL6A5 (119048300): collagen alpha-5(VI) chain [K06238]
* 119048301: collagen alpha-4(VI) chain-like isoform X1 [K06238]
* COL6A6 (119048382): collagen alpha-6(VI) chain-like [K06238]
* COL6A2 (119058739): collagen alpha-2(VI) chain isoform X1 [K06238]
* COL6A1 (119058770): collagen alpha-1(VI) chain [K06238]
* COL6A3 (119061014): collagen alpha-3(VI) chain [K06238]
* AGRN (119050520): agrin [K06254]
* HSPG2 (119042186): basement membrane-specific heparan sulfate proteoglycan core protein [K06255]
* SDC1 (119053973): syndecan-1 [K06257]
* DAG1 (119036739): dystroglycan 1 [K06265]
* TLN1 (119048739): talin [K06271]
* TLN2 (119053442): talin [K06271]
* ZYX (119060564): zyxin [K06273]
* ITGA2B (119061593): integrin alpha-IIb [K06476]
* ITGA1 (119049161): integrin alpha-1 [K06480]
* ITGA2 (119049164): integrin alpha-2 [K06481]
* ITGA3 (119052612): integrin alpha-3 [K06482]
* ITGA4 (119037762): integrin alpha-4 isoform X1 [K06483]
* ITGA5 (119059834): integrin alpha-5 [K06484]
* ITGA6 (119053637): integrin alpha-6 isoform X1 [K06485]
* ITGAV (119042993): integrin alpha-V isoform X1 [K06487]
* ITGB3 (119062621): integrin beta-3 [K06493]
* ITGB4 (119058605): integrin beta-4 isoform X2 [K06525]
* ITGA7 (119048528): integrin alpha-7 isoform X1 [K06583]
* ITGA8 (119046313): integrin alpha-8 [K06584]
* ITGA9 (119051441): integrin alpha-9 isoform X1 [K06585]
* ITGA10 (119049402): LOW QUALITY PROTEIN: integrin alpha-10 [K06586]
* ITGA11 (119057120): integrin alpha-11 [K06587]
* ITGB5 (119039397): integrin beta-5 [K06588]
* ITGB6 (119045650): integrin beta-6 isoform X3 [K06589]
* ITGB7 (119043505): integrin beta-7 [K06590]
* ITGB8 (119062840): integrin beta-8 isoform X1 [K06591]
* VCAN (119047505): versican core protein isoform X1 [K06793]
* FBN1 (119057608): fibrillin-1 isoform X1 [K06825]
* NID2 (119057021): nidogen (entactin) [K06826]
* NID1 (119065966): nidogen (entactin) [K06826]
* DSG2 (119064063): desmoglein 2 [K07597]
* 119057864: desmocollin 2 [K07601]
* VIM (119061290): vimentin [K07606]
* DES (119047943): desmin [K07610]
* LMNB2 (119043607): lamin-B2 isoform X1 [K07611]
* LMNB1 (119044002): lamin-B1 [K07611]
* BGN (119053351): biglycan [K08118]
* COL9A2 (119052319): collagen alpha-2(IX) chain [K08131]
* COL9A3 (119055362): collagen alpha-3(IX) chain [K08131]
* COL9A1 (119059066): LOW QUALITY PROTEIN: collagen alpha-1(IX) chain [K08131]
* CAPN3 (119061279): calpain-3 [K08573; EC 3.4.22.54]
* ANK2 (119037681): ankyrin-2 [K09255]
* ANK3 (119045288): ankyrin-3 [K09259]
* TPM3 (119061771): tropomyosin alpha-3 chain isoform X1 [K09290]
* CSRP2 (119039976): cysteine and glycine-rich protein [K09377]
* CSRP3 (119053107): cysteine and glycine-rich protein [K09377]
* CSRP1 (119060744): cysteine and glycine-rich protein [K09377]
* JUP (119037542): junction plakoglobin [K10056]
* MYL2 (119040469): myosin regulatory light chain 2, ventricular/cardiac muscle isoform [K10351]
* MYH11 (119037064): myosin-11 isoform X1 [K10352]
* 119050616: myosin-14 [K10352]
* MYH14 (119052006): myosin-14 isoform X1 [K10352]
* MYH9 (119060356): myosin-9 [K10352]
* MYH10 (119063564): myosin-10 isoform X1 [K10352]
* ACTA1 (119048515): actin, alpha skeletal muscle [K10354]
* CAPZA2 (119038257): F-actin-capping protein subunit alpha-2 [K10364]
* CAPZA3 (119042784): F-actin-capping protein subunit alpha-3 [K10364]
* CAPZA1 (119054573): LOW QUALITY PROTEIN: F-actin-capping protein subunit alpha-1 [K10364]
* CAPZB (119045408): F-actin-capping protein subunit beta [K10365]
* 119051996: F-actin-capping protein subunit beta-like [K10365]
* TMOD4 (119034967): tropomodulin [K10370]
* TMOD1 (119045951): tropomodulin [K10370]
* TMOD2 (119047593): tropomodulin [K10370]
* TMOD3 (119047595): tropomodulin [K10370]
* 119046576: troponin I, slow skeletal muscle-like [K10371]
* 119057278: troponin I, slow skeletal muscle-like [K10371]
* TNNI1 (119060778): troponin I, slow skeletal muscle [K10371]
* TNNT1 (119059947): troponin T, slow skeletal muscle isoform X1 [K10372]
* TPM1 (119053433): tropomyosin alpha-1 chain isoform X1 [K10373]
* 119054670: tropomyosin-1-like [K10373]
* TPM2 (119048738): tropomyosin beta chain isoform X1 [K10374]
* TPM4 (119046770): tropomyosin alpha-4 chain isoform X1 [K10375]
* DSP (119063941): desmoplakin [K10381]
* 119064680: plectin [K10388]
* TRIM54 (119050334): tripartite motif-containing protein 54 [K10653]
* TRIM55 (119051956): tripartite motif-containing protein 55 [K10654]
* TRIM63 (119042168): tripartite motif-containing protein 63 [K10655; EC 2.3.2.27]
* TNNC2 (119063251): troponin C, skeletal muscle [K12042]
* TNNI2 (119057542): troponin I, fast skeletal muscle [K12043]
* TNNI3 (119059954): troponin I, cardiac muscle isoform X1 [K12044]
* TNNT2 (119060719): troponin T, cardiac muscle isoform X1 [K12045]
* TNNT3 (119057549): troponin T, fast skeletal muscle isoform X1 [K12046]
* ACTC1 (119040247): actin, alpha cardiac muscle 1 [K12314]
* ACTG2 (119038380): actin, gamma-enteric smooth muscle [K12315]
* MYBPC1 (119060475): myosin-binding protein C, slow-type [K12557]
* MYBPC2 (119052038): myosin-binding protein C, fast-type [K12558]
* SGCD (119054381): delta-sarcoglycan [K12563]
* SGCG (119037268): gamma-sarcoglycan [K12564]
* SGCA (119052648): alpha-sarcoglycan [K12565]
* SGCB (119041452): beta-sarcoglycan [K12566]
* TTN (119037769): titin [K12567; EC 2.7.11.1]
* MYBPC3 (119064453): myosin-binding protein C, cardiac-type [K12568]
* EMD (119051412): emerin [K12569]
* LMNA (119039784): lamin [K12641]
* PKP2 (119045099): plakophilin 2 [K12642]
* MYL3 (119037779): myosin light chain 3 [K12749]
* MYL4 (119062691): myosin light chain 4 isoform X1 [K12750]
* MYL5 (119035521): myosin light chain 5 [K12753]
* MYL7 (119052883): myosin regulatory light chain 2, atrial isoform [K12754]
* MYL9 (119063288): myosin regulatory light polypeptide 9 [K12755]
* MYL11 (119058905): myosin regulatory light chain 11 isoform X1 [K12758]
* ELN (119056361): elastin [K14211]
* 119037947: four and a half LIM domains protein 1 [K14365]
* FHL1 (119046931): four and a half LIM domains protein 1 isoform X1 [K14365]
* FHL2 (119041099): four and a half LIM domains protein 2 [K14380]
* SDC2 (119038580): syndecan-2 [K16336]
* SDC3 (119052295): syndecan-3 [K16337]
* SDC4 (119063194): syndecan-4 [K16338]
* THBS1 (119048145): thrombospondin-1 [K16857]
* FBLN1 (119060219): fibulin 1/2 [K17307]
* FBLN2 (119065417): fibulin 1/2 [K17307]
* OBSCN (119045691): obscurin [K17531; EC 2.7.11.1]
* 119037272: myosin-6 [K17751]
* MYH7 (119037273): myosin-7 [K17751]
* 119049833: LOW QUALITY PROTEIN: myosin heavy chain, muscle-like [K17751]
* NEB (119038765): nebulin [K18267]
* SYNE1 (119058435): nesprin-1 isoform X1 [K19326]
* SYNE2 (119059983): nesprin-2-like [K19346]
* 119059986: nesprin-2-like isoform X1 [K19346]
* SUN1 (119043767): SUN domain-containing protein 1 [K19347]
* SUN2 (119060592): SUN domain-containing protein 2 [K19347]
* LBR (119044438): delta(14)-sterol reductase LBR [K19532; EC 1.3.1.70]
* COL3A1 (119062110): collagen alpha-1(III) chain [K19720]
* COL5A3 (119035835): collagen alpha-3(V) chain isoform X1 [K19721]
* COL5A1 (119036041): collagen alpha-1(V) chain [K19721]
* COL11A2 (119041243): collagen alpha-2(XI) chain [K19721]
* COL24A1 (119042745): collagen alpha-1(XXIV) chain [K19721]
* COL27A1 (119044911): collagen alpha-1(XXVII) chain isoform X1 [K19721]
* COL11A1 (119054973): collagen alpha-1(XI) chain isoform X1 [K19721]
* COL5A2 (119062117): collagen alpha-2(V) chain [K19721]
* PDLIM7 (119035151): PDZ and LIM domain protein 5/6/7 [K19867]
* PDLIM5 (119045385): PDZ and LIM domain protein 5/6/7 [K19867]
* LDB3 (119062400): PDZ and LIM domain protein 5/6/7 [K19867]
* MYOT (119051090): myotilin [K19875]
* TCAP (119045765): telethonin [K19879]
* ACTN3 (119041941): actinin alpha 2/3 [K21073]
* ACTN2 (119065953): actinin alpha 2/3 [K21073]
* ANKRD1 (119057750): ankyrin repeat domain-containing protein 1 [K21433]
* ANKRD2 (119044490): ankyrin repeat domain-containing protein 2 [K21434]
* ANKRD23 (119055992): ankyrin repeat domain-containing protein 23 [K21438]
* SYNE3 (119037873): nesprin-3 [K21761]
* MYPN (119048701): myopalladin [K22028]
* LMOD3 (119038291): leiomodin [K22030]
* LMOD2 (119052573): leiomodin [K22030]
* LMOD1 (119060827): leiomodin [K22030]
* SSPN (119048994): sarcospan [K22194]
* FBN2 (119043991): fibrillin 2/3 [K23342]
* FBN3 (119059316): fibrillin 2/3 [K23342]
* PDLIM3 (119036850): PDZ and LIM domain protein 1/2/3/4 [K23353]
* PDLIM4 (119037645): PDZ and LIM domain protein 1/2/3/4 [K23353]
* PDLIM1 (119044501): PDZ and LIM domain protein 1/2/3/4 [K23353]
* PDLIM2 (119054725): PDZ and LIM domain protein 1/2/3/4 [K23353]
* SPTBN2 (119041833): spectrin beta, non-erythrocytic 2 [K23932]
* FMNL3 (119042524): formic-like protein [K23957]
* FMNL2 (119058061): formic-like protein [K23957]
* FMNL1 (119061573): formic-like protein [K23957]
* INF2 (119063104): inverted formin-2 [K23958]
* SNTA1 (119047749): alpha-syntrophin [K24063]
* SNTB2 (119061836): beta-syntrophin [K24064]
* SNTB1 (119064678): beta-syntrophin [K24064]
* SYNPO2 (119037615): synaptopodin-2 [K24066]
* MYH15 (119051902): myosin-15 [K24220]
* 119056592: myosin-2 [K24220]
* 119056593: myosin-1 [K24220]
* 119056594: LOW QUALITY PROTEIN: myosin-8-like [K24220]
* 119056595: myosin-1-like [K24220]
* 119056596: LOW QUALITY PROTEIN: myosin-13-like [K24220]
* 119056600: myosin-3 [K24220]
* MYH7B (119063333): myosin-7B [K24220]
* FHL3 (119052464): four and a half LIM domains protein 3 [K24414]
* NRAP (119040055): nebulin-related-anchoring protein [K24421]
* MYBPHL (119054492): myosin-binding protein H [K24494]
* MYBPH (119060806): myosin-binding protein H [K24494]
* MYOM2 (119037369): myomesin [K24495]
* MYOM3 (119042226): myomesin [K24495]
* MYOM1 (119042367): myomesin [K24495]
* NEBL (119050878): nebulette [K25865]
* DTNA (119056152): dystrobrevin alpha [K26998]
* SGCE (119047356): epsilon-sarcoglycan [K27061]
* SGCZ (119036903): zeta-sarcoglycan [K27062]
* XIRP2 (119045849): xin actin-binding repeat-containing protein [K27381]
* XIRP1 (119051423): xin actin-binding repeat-containing protein [K27381]
* CKM (119051353): creatine kinase M-type [K27382; EC 2.7.3.2]
* FLNC (119065637): filamin-C [K27393]
* TMEM43 (119044839): transmembrane protein 43 [K27488]
